Protoporphyrin-IX biosynthesis in Sphingobium jiangsuense

Class: Porphyrin-containing compound metabolism. Proteins placed by automatic annotation (unreviewed entries).

Sub-pathway: 5-aminolevulinate from glycine
Step 1 of 1: 5-aminolevulinate synthase (EC 2.3.1.37). Genes: GGR43_000234 (A0A7W6FNA6)
  succinyl-CoA + glycine + H(+) = 5-aminolevulinate + CO2 + CoA [RHEA:12921]

Sub-pathway: coproporphyrinogen-III from 5-aminolevulinate
Step 1 of 4: porphobilinogen synthase (EC 4.2.1.24). Genes: GGR43_002333 (A0A7W6BGU2)
  2 5-aminolevulinate = porphobilinogen + 2 H2O + H(+) [RHEA:24064]
Step 2 of 4: hydroxymethylbilane synthase (EC 2.5.1.61). Genes: GGR43_001890 (A0A7W6FPT7)
  4 porphobilinogen + H2O = hydroxymethylbilane + 4 NH4(+) [RHEA:13185]
Step 4 of 4: uroporphyrinogen decarboxylase (EC 4.1.1.37). Genes: hemE (GGR43_003043, A0A7W6FRR2)
  uroporphyrinogen III + 4 H(+) = coproporphyrinogen III + 4 CO2 [RHEA:19865]

Sub-pathway: protoporphyrinogen-IX from coproporphyrinogen-III (AdoMet route)
Step 1 of 1: coproporphyrinogen dehydrogenase (EC 1.3.98.3). Genes: GGR43_002391 (A0A7W6BGR2)
  coproporphyrinogen III + 2 S-adenosyl-L-methionine = protoporphyrinogen IX + 2 5'-deoxyadenosine + 2 L-methionine + 2 CO2 [RHEA:15425]

Sub-pathway: protoporphyrin-IX from protoporphyrinogen-IX
Step 1 of 1. Genes: GGR43_003044 (A0A7W6FQU0)
  protoporphyrinogen IX + 3 A = protoporphyrin IX + 3 AH2 [RHEA:62000]
